Dipk1c
Organism: Rattus norvegicus (translated from human by orthology)
Evidence: text mining, prediction, high-throughput screens or automatic expansion of pathway diagrams; not curated as such by hand
Identifier: D3ZJ65

Text-mined or predicted regulation:
Transcription factors without a cited paper, each regulates transcription of Dipk1c: A0A8I5ZMQ8, A6IHU9, Egr1, Ets1, Foxa1, Hnf4a, Mitf, Runx1, Tfap2c [PAZAR, DoRothEA confidence D]; Kmt2a [ReMap, DoRothEA confidence D]